Organism: Homo sapiens
Evidence: text mining, prediction, high-throughput screens or automatic expansion of pathway diagrams; not curated as such by hand

Text-mined or predicted regulation:
Transcription factors without a cited paper, each regulates transcription of [this gene product]: CEBPA, CTCF, EGR1, ETS1, FOS, FOXP1, HNF4A, MITF, STAT1, TFAP2C [PAZAR, DoRothEA confidence D]; USF1 [ENCODE-proximal]

Target: UQCC6
Identifier: Q69YU5
Protein name: Ubiquinol-cytochrome c reductase complex assembly factor 6